Pyrimidine catabolism in Treponema vincentii F0403
Subsystem of AGORA2 Treponema vincentii F0403, a genome-scale metabolic model of Treponema vincentii F0403, version 2.01. It holds 12 reactions and 7 genes.

- dCMP + H2O + H+ → dUMP + Ammonium in the cytosol. dCMP deaminase irreversible, encoded by HMPREF1222_RS00865.
- dUMP + H2O → Deoxyuridine + phosphate in the cytosol. 5-Nucleotidase (dUMP) (EC 3.1.3.5, 3.1.3.89), encoded by HMPREF1222_RS03755.
- dUTP + H2O → dUMP + H+ + Diphosphate in the cytosol. DUTP Diphosphatase (EC 3.6.1.-, 3.6.1.23, 3.6.1.9), encoded by dut.
- dCMP + H2O → Deoxycytidine + phosphate in the cytosol. 5-Nucleotidase (dCMP) (EC 3.1.3.5, 3.1.3.89), encoded by HMPREF1222_RS03755.
- Deoxycytidine + H2O + H+ → Deoxyuridine + Ammonium in the cytosol. Deoxycytidine Deaminase (EC 3.5.4.5), encoded by HMPREF1222_RS09060.
- CMP + H2O → Cytidine + phosphate in the cytosol. 5-Nucleotidase (CMP) (EC 3.1.3.5, 3.1.3.91), encoded by HMPREF1222_RS03755.
- Cytidine + H2O + H+ → Ammonium + Uridine in the cytosol. Cytidine Deaminase (EC 3.5.4.5), encoded by HMPREF1222_RS09060.
- phosphate + Uridine ⇌ alpha-D-Ribose 1-phosphate + uracil in the cytosol. Pyrimidine-Nucleoside Phosphorylase (Uracil) (EC 2.4.2.2, 2.4.2.3), encoded by HMPREF1222_RS09140 or udp.
- cytosine + alpha-D-Ribose 1-phosphate ⇌ Cytidine + phosphate in the cytosol. pyrimidine nucleoside phosphorylase cytosine (EC 2.4.2.2), encoded by HMPREF1222_RS09140.
- dTMP + H2O → phosphate + Thymidine in the cytosol. 5-Nucleotidase (dTMP) (EC 3.1.3.35, 3.1.3.5, 3.1.3.89), encoded by HMPREF1222_RS03755.
- H2O + P1,P4-Bis(5-uridyl) tetraphosphate; UppppU ⇌ 2 H+ + UMP + UTP in the cytosol. P1,P4-Bis(5-nucleosyl)-tetraphosphate nucleotidohydrolase (EC 3.6.1.17), encoded by HMPREF1222_RS00755.
- H2O + UMP → phosphate + Uridine in the cytosol. 5-Nucleotidase (UMP) (EC 3.1.3.5), encoded by HMPREF1222_RS03755.